Pathway: Folate transport and metabolism - Anaerocellum danielii
KEGG pathway cdan04981
Organism: Anaerocellum danielii (Prokaryotes > Bacteria > other Bacillota > Anaerocellum)
The steps and any description are KEGG's general ones. This genome's genes are matched to them by orthology.
Class: Organismal Systems > Digestive system

[Genes]
  SOJ16_001216: 5-formyltetrahydrofolate cyclo-ligase [K01934; EC 6.3.3.2]
  glyA (SOJ16_001012): serine hydroxymethyltransferase [K00600; EC 2.1.2.1]
  SOJ16_000736: dihydropteroate synthase [K00548; EC 2.1.1.13]
